NUDT1: predicted functional interactions
Reactome functional interaction network. Organism: Homo sapiens.

NUDT1 has a predicted functional interaction (classifier score) with APEX1 (0.89), FANCG (0.88), NTHL1 (0.90).